Organism: Lampropedia puyangensis. Proteins placed by automatic annotation (unreviewed entries).

Sub-pathway: CDP-diacylglycerol from sn-glycerol 3-phosphate
Step 3 of 3: phosphatidate cytidylyltransferase (EC 2.7.7.41). Genes: E9531_06065 (A0A4S8FA95)
  a 1,2-diacyl-sn-glycero-3-phosphate + CTP + H(+) = a CDP-1,2-diacyl-sn-glycerol + diphosphate [RHEA:16229]

Pathway: CDP-diacylglycerol biosynthesis (phospholipid metabolism) in Lampropedia puyangensis.
